ecModel_batch (Yeast-Species-GEMs, ec_Naumovozyma_castellii_GEM): Aminoacyl-tRNA biosynthesis
Organism: Naumovozyma castellii
38 reactions and 38 genes.

reaction | equation | compartment | EC | gene rule | PMID
r_0209: arginyl-tRNA synthetase | ATP + L-arginine + tRNA(Arg) => AMP + Arg-tRNA(Arg) + diphosphate | cytoplasm | 6.1.1.19 | YDR341C | -
r_0210: arginyl-tRNA synthetase | ATP + L-arginine + tRNA(Arg) => AMP + Arg-tRNA(Arg) + diphosphate | mitochondrion | 6.1.1.19 | MSR1 | -
r_0212: Asparaginyl-tRNA synthetase | ATP + L-asparagine + tRNA(Asn) => AMP + Asn-tRNA(Asn) + diphosphate | cytoplasm | 6.1.1.22 | DED81 | -
r_0213: asparaginyl-tRNA synthetase, miotchondrial | ATP + L-asparagine + tRNA(Asn) => AMP + Asn-tRNA(Asn) + diphosphate | mitochondrion | 6.1.1.22 | SLM5 | -
r_0220: Aspartyl-tRNA synthetase | ATP + L-aspartate + tRNA(Asp) => AMP + Asp-tRNA(Asp) + diphosphate | cytoplasm | 6.1.1.12 | DPS1 | -
r_0221: Aspartyl-tRNA synthetase | ATP + L-aspartate + tRNA(Asp) => AMP + Asp-tRNA(Asp) + diphosphate | mitochondrion | 6.1.1.12 | MSD1 | -
r_0313: cysteinyl-tRNA synthetase | ATP + L-cysteine + tRNA(Cys) => AMP + Cys-tRNA(Cys) + diphosphate | cytoplasm | 6.1.1.16 | YNL247W | -
r_0478: glutaminyl-tRNA synthetase | ATP + L-glutamine + tRNA(Gln) => AMP + diphosphate + Gln-tRNA(Gln) | cytoplasm | 6.1.1.18 | GLN4 | -
r_0479: glutamyl-tRNA synthetase | ATP + L-glutamate + tRNA(Glu) => AMP + diphosphate + Glu-tRNA(Glu) | cytoplasm | 6.1.1.17 | GUS1 | -
r_0480: glutamyl-tRNA synthetase | ATP + L-glutamate + tRNA(Glu) => AMP + diphosphate + Glu-tRNA(Glu) | mitochondrion | 6.1.1.17 | MSE1 | -
r_0512: glycyl-tRNA synthetase | ATP + L-glycine + tRNA(Gly) => AMP + diphosphate + Gly-tRNA(Gly) | cytoplasm | 6.1.1.14 | GRS1 or GRS2 | -
r_0539: histidyl-tRNA synthetase | ATP + L-histidine + tRNA(His) => AMP + diphosphate + His-tRNA(His) | cytoplasm | 6.1.1.21 | HTS1 | -
r_0540: histidyl-tRNA synthetase | ATP + L-histidine + tRNA(His) => AMP + diphosphate + His-tRNA(His) | mitochondrion | 6.1.1.21 | HTS1 | -
r_0665: isoleucyl-tRNA synthetase | ATP + L-isoleucine + tRNA(Ile) => AMP + diphosphate + Ile-tRNA(Ile) | cytoplasm | 6.1.1.5 | ILS1 | -
r_0666: isoleucyl-tRNA synthetase | ATP + L-isoleucine + tRNA(Ile) => AMP + diphosphate + Ile-tRNA(Ile) | mitochondrion | 6.1.1.5 | ISM1 | -
r_0701: leucyl-tRNA synthetase | ATP + L-leucine + tRNA(Leu) => AMP + diphosphate + Leu-tRNA(Leu) | cytoplasm | 6.1.1.4 | CDC60 | -
r_0702: leucyl-tRNA synthetase | ATP + L-leucine + tRNA(Leu) => AMP + diphosphate + Leu-tRNA(Leu) | mitochondrion | 6.1.1.4 | NAM2 | -
r_0729: methionyl-tRNA synthetase | ATP + L-methionine + tRNA(Met) => AMP + diphosphate + Met-tRNA(Met) | cytoplasm | 6.1.1.10 | MES1 | -
r_0730: methionyl-tRNA synthetase | ATP + L-methionine + tRNA(Met) => AMP + diphosphate + Met-tRNA(Met) | mitochondrion | 6.1.1.10 | MSM1 | -
r_0728: methionyl-tRNA formyltransferase | 10-formyl-THF + Met-tRNA(Met) => fMet-tRNA(fMet) + H+ + THF | mitochondrion | 2.1.2.9 | FMT1 | -
r_0852: phenylalanyl-tRNA synthetase | ATP + L-phenylalanine + tRNA(Phe) => AMP + diphosphate + Phe-tRNA(Phe) | cytoplasm | 6.1.1.20 | FRS2 and FRS1 | -
r_0853: phenylalanyl-tRNA synthetase | ATP + L-phenylalanine + tRNA(Phe) => AMP + diphosphate + Phe-tRNA(Phe) | mitochondrion | 6.1.1.20 | MSF1 | -
r_0941: prolyl-tRNA synthetase | ATP + L-proline + tRNA(Pro) => AMP + diphosphate + H+ + Pro-tRNA(Pro) | cytoplasm | 6.1.1.15 | NCAS0A09030 | -
r_0995: seryl-tRNA synthetase | ATP + L-serine + tRNA(Ser) => AMP + diphosphate + Ser-tRNA(Ser) | cytoplasm | 6.1.1.11 | SES1 or DIA4 | -
r_1042: threonyl-tRNA synthetase | ATP + L-threonine + tRNA(Thr) => AMP + diphosphate + Thr-tRNA(Thr) | cytoplasm | 6.1.1.3 | THS1 | -
r_1043: threonyl-tRNA synthetase | ATP + L-threonine + tRNA(Thr) => AMP + diphosphate + Thr-tRNA(Thr) | mitochondrion | 6.1.1.3 | MST1 | -
r_1057: tryptophanyl-tRNA synthetase | ATP + L-tryptophan + tRNA(Trp) => AMP + diphosphate + Trp-tRNA(Trp) | cytoplasm | 6.1.1.2 | WRS1 | -
r_1058: tryptophanyl-tRNA synthetase | ATP + L-tryptophan + tRNA(Trp) => AMP + diphosphate + Trp-tRNA(Trp) | mitochondrion | 6.1.1.2 | MSW1 | -
r_1089: valyl-tRNA synthetase | ATP + L-valine + tRNA(Val) => AMP + diphosphate + Val-tRNA(Val) | cytoplasm | 6.1.1.9 | VAS1 | -
r_1090: valyl-tRNA synthetase | ATP + L-valine + tRNA(Val) => AMP + diphosphate + Val-tRNA(Val) | mitochondrion | 6.1.1.9 | VAS1 | -
r_0157No1: alanyl-tRNA synthetase (No1) | ATP + L-alanine + tRNA(Ala) + 0.00012626 prot_G0VFN2 => Ala-tRNA(Ala) + AMP + diphosphate | cytoplasm | - | ALA1 | -
arm_r_0199: amidase (arm) | 4-guanidinobutanamide + H2O => pmet_r_0199 | cytoplasm | - | AMD2 or HER2 | -
r_0199No1: amidase (No1) | pmet_r_0199 + 0.00023148 prot_G0VBL6 => 4-guanidinobutanoic acid + ammonium | cytoplasm | - | AMD2 | -
r_0199No2: amidase (No2) | pmet_r_0199 + 0.00023148 prot_G0VGS9 => 4-guanidinobutanoic acid + ammonium | cytoplasm | - | HER2 | -
r_0711No1: lysyl-tRNA synthetase (No1) | ATP + L-lysine + tRNA(Lys) + 4.7893e-05 prot_G0V820 => AMP + diphosphate + Lys-tRNA(Lys) | cytoplasm | - | KRS1 | -
r_0712No1: lysyl-tRNA synthetase (No1) | ATP [mitochondrion] + L-lysine [mitochondrion] + tRNA(Lys) [mitochondrion] + 4.7893e-05 prot_G0VK43 [cytoplasm] => AMP [mitochondrion] + diphosphate [mitochondrion] + Lys-tRNA(Lys) [mitochondrion] | several | - | MSK1 | -
r_1066No1: tyrosyl-tRNA synthetase (No1) | ATP + L-tyrosine + tRNA(Tyr) + 6.0386e-05 prot_G0VE49 => AMP + diphosphate + Tyr-tRNA(Tyr) | cytoplasm | - | TYS1 | -
r_1067No1: tyrosyl-tRNA synthetase (No1) | ATP [mitochondrion] + L-tyrosine [mitochondrion] + tRNA(Tyr) [mitochondrion] + 6.0386e-05 prot_G0VBF3 [cytoplasm] => AMP [mitochondrion] + diphosphate [mitochondrion] + Tyr-tRNA(Tyr) [mitochondrion] | several | - | MSY1 | -